Pathway: Bacterial secretion system - Deinococcus radiodurans
KEGG pathway dra03070
Organism: Deinococcus radiodurans (Prokaryotes > Bacteria > Deinococcota > Deinococcus)
The steps and any description are KEGG's general ones. This genome's genes are matched to them by orthology.
Class: Environmental Information Processing > Membrane transport

Gram-negative bacteria secrete a wide range of proteins whose functions include biogenesis of organelles, such as pilli and flagella, nutrient acquisition, virulence, and efflux of drugs and other toxins. Six distinct secretion systems have been shown to mediate protein export through the inner and outer membranes of Gram-negative bacteria. These pathways are highly conserved throughout the Gram-negative bacterial species. In Gram-positive bacteria, secreted proteins are commonly translocated across the single membrane by the Sec pathway or the two-arginine (Tat) pathway.

Genes:
- DR_1822: bifunctional preprotein translocase subunit SecD/SecF [K12257]
- secE (DR_2048): preprotein translocase subunit SecE [K03073]
- secG (DR_1825): preprotein translocase subunit SecG [K03075]
- secY (DR_2116): preprotein translocase subunit SecY [K03076]
- DR_2149: inner membrane protein, 60 kDa [K03217]
- secA (DR_0575): preprotein translocase subunit SecA [K03070; EC 7.4.2.8]
- DR_2260: signal recognition particle-docking protein FtsY [K03110]
- DR_1836: signal recognition particle protein [K03106; EC 3.6.5.4]
- DR_0292: hypothetical protein [K03116]
- DR_0805: hypothetical protein [K03116]
- DR_0806: Sec-independent protein translocase protein TatC [K03118]
